Organism: Staphylococcus rostri. Proteins placed by automatic annotation (unreviewed entries).

Member: N-acetylglucosaminyldiphosphoundecaprenol N-acetyl-beta-D-mannosaminyltransferase (EC 2.4.1.187). Genes: CD122_06245 (A0A2K3YPP5)
  UDP-N-acetyl-alpha-D-mannosamine + N-acetyl-alpha-D-glucosaminyl-di-trans,octa-cis-undecaprenyl diphosphate = N-acetyl-beta-D-mannosaminyl-(1->4)-N-acetyl-alpha-D-glucosaminyl di-trans,octa-cis-undecaprenyl diphosphate + UDP + H(+) [RHEA:16053]

Pathway: poly(ribitol phosphate) teichoic acid biosynthesis (cell wall biogenesis) in Staphylococcus rostri.
